Lysine biosynthesis in Zea mays
Subsystem of Path2Models BMID000000140835, a genome-scale metabolic model of Zea mays. It holds 16 reactions and 16 genes.
The model assigns no subsystems; reactions are grouped by the KEGG pathway of their KEGG reaction, so a group may be only a fragment of its pathway. Arrows are two-way because the pipeline did not curate directions.

reaction | equation | compartment | EC | gene rule | PMID
MNXR861_i: ATP:L-aspartate 4-phosphotransferase | ATP + L-aspartate(1-) <=> 4-phosphonato-L-aspartic acid(2-) + ADP | intracellular | 2.7.2.4 | LOC100279553 or AKHSDH1 or LOC542708 | -
MNXR832_i: L-Aspartate-4-semialdehyde:NADP+ oxidoreductase (phosphorylating) | H(+) + 4-phosphonato-L-aspartic acid(2-) + NADPH <=> L-aspartate 4-semialdehyde + NADP(+) + phosphate | intracellular | 1.2.1.11 | LOC100191334 | -
MNXR3044_i: L-Homoserine:NAD+ oxidoreductase | H(+) + NADH(2-) + L-aspartate 4-semialdehyde <=> L-homoserine zwitterion + NAD(+) | intracellular | 1.1.1.3 | AKHSDH1 or LOC542708 | -
MNXR3045_i: L-homoserine:NADP+ oxidoreductase | H(+) + L-aspartate 4-semialdehyde + NADPH <=> L-homoserine zwitterion + NADP(+) | intracellular | 1.1.1.3 | AKHSDH1 or LOC542708 | -
MNXR1556_i: 2,3,4,5-Tetrahydrodipicolinate:NADP+ oxidoreductase | H(+) + NADPH + (S)-2,3-dihydrodipicolinate <=> (S)-2,3,4,5-tetrahydrodipicolinate(2-) + NADP(+) | intracellular | 1.3.1.26 | LOC100194039 or LOC100272879 | -
MNXR48677_i: L-2-Aminoadipate-6-semialdehyde:NAD(P)+ 6-oxidoreductase | H(+) + alpha-Aminoadipoyl-S-acyl enzyme + NADPH <=> allysine zwitterion + NADP(+) + Holo-Lys2 | intracellular | 1.2.1.31 | LOC100282748 | -
MNXR59725_i: L-2-Aminoadipate-6-semialdehyde:NAD(P)+ 6-oxidoreductase | L-Aminoadipate_adenylate + Holo-Lys2 <=> H(+) + AMP + alpha-Aminoadipoyl-S-acyl enzyme | intracellular | 1.2.1.31 | LOC100282748 | -
MNXR32358_i: N6-(L-1,3-Dicarboxypropyl)-L-lysine:NADP+ oxidoreductase | H2O + L-saccharopine + NADP(+) <=> H(+) + allysine zwitterion + NADPH + L-glutamate | intracellular | 1.5.1.10, 1.5.1.9 | LOC541648 | -
MNXR33992_i: LL-2,6-diaminoheptanedioate:2-oxoglutarate aminotransferase | H(+) + H2O + (S)-2,3,4,5-tetrahydrodipicolinate(2-) + L-glutamate <=> 2-oxoglutarate + (2S,6S)-2,6-diaminopimelic acid dizwitterion | intracellular | 2.6.1.83 | LOC100283445 | -
MNXR1432_i: LL-2,6-Diaminoheptanedioate 2-epimerase | (2S,6S)-2,6-diaminopimelic acid dizwitterion <=> meso-2,6-diaminopimelic acid dizwitterion | intracellular | 5.1.1.7 | LOC100191234 or LOC100273435 | -
MNXR1430_i: meso-2,6-diaminoheptanedioate carboxy-lyase (L-lysine-forming) | H(+) + meso-2,6-diaminopimelic acid dizwitterion <=> CO(2) + L-lysinium(1+) | intracellular | 4.1.1.20 | LOC100273126 | -
MNXR4761_i: N6-(L-1,3-Dicarboxypropyl)-L-lysine:NAD+ oxidoreductase (L-lysine-forming) | H2O + L-saccharopine + NAD(+) <=> H(+) + NADH(2-) + 2-oxoglutarate + L-lysinium(1+) | intracellular | 1.5.1.7 | LOC541648 | -
MNXR15595_i: 2,3,4,5-Tetrahydrodipicolinate:NAD+ oxidoreductase | H(+) + NADH(2-) + (S)-2,3-dihydrodipicolinate <=> (S)-2,3,4,5-tetrahydrodipicolinate(2-) + NAD(+) | intracellular | 1.3.1.26 | LOC100194039 or LOC100272879 | -
MNXR61396_i: L-aspartate-4-semialdehyde hydro-lyase [adding pyruvate and cyclizing; (2S,4S)-4-hydroxy-2,3,4,5-tetrahydrodipicolinate-forming] | pyruvate + L-aspartate 4-semialdehyde <=> H(+) + H2O + (4S)-4-hydroxy-2,3,4,5-tetrahydro-(2S)-dipicolinate | intracellular | 4.3.3.-, 4.3.3.7 | LOC100282239 or LOC542379 | -
MNXR59445_i: L-2-aminoadipate-6-semialdehyde:NAD(P)+ 6-oxidoreductase | H(+) + L-2-aminoadipate + ATP <=> diphosphate(3-) + L-Aminoadipate_adenylate | intracellular | 1.2.1.31 | LOC100282748 | -
MNXR3441_i: 2-Hydroxybutane-1,2,4-tricarboxylate hydro-lyase | H2O + but-1-ene-1,2,4-tricarboxylate <=> (2R)-homocitrate | intracellular | 4.2.1.114, 4.2.1.36, 4.2.1.79 | LOC100281040 or LOC100304315 | -

Genes: LOC100279553, AKHSDH1, LOC542708, LOC100191334, LOC100283445, LOC100282239, LOC542379, LOC100194039, LOC100272879, LOC100191234, LOC100273435, LOC100273126, LOC100282748, LOC100281040, LOC100304315, LOC541648